RNA processing > RNA surveillance > mRNA deadenylation-dependent decay > mRNA deadenylation > CCR4-NOT complex > scaffold component NOT1
Lolium perenne, MapMan bin assignment (PLAZA 5.0)

Identifier: 16.4.2.1.2.3
Parent bin: RNA processing > RNA surveillance > mRNA deadenylation-dependent decay > mRNA deadenylation > CCR4-NOT complex

Genes assigned to this bin (2):
- V3.Lp_chr1_0G11016
- V3.Lp_chr4_0G27952
